Pathway: Glycolysis / Gluconeogenesis - Aphidius gifuensis
KEGG pathway agif00010
Organism: Aphidius gifuensis (Eukaryotes > Animals > Insects > Hymenoptera)
The steps and any description are KEGG's general ones. This genome's genes are matched to them by orthology.
Class: Metabolism > Carbohydrate metabolism

Glycolysis is the process of converting glucose into pyruvate and generating small amounts of ATP (energy) and NADH (reducing power). It is a central pathway that produces important precursor metabolites: six-carbon compounds of glucose-6P and fructose-6P and three-carbon compounds of glycerone-P, glyceraldehyde-3P, glycerate-3P, phosphoenolpyruvate, and pyruvate. Acetyl-CoA, another important precursor metabolite, is produced by oxidative decarboxylation of pyruvate. When the enzyme genes of this pathway are examined in completely sequenced genomes, the reaction steps of three-carbon compounds from glycerone-P to pyruvate form a conserved core module, which is found in almost all organisms and which sometimes contains operon structures in bacterial genomes. Gluconeogenesis is a synthesis pathway of glucose from noncarbohydrate precursors. It is essentially a reversal of glycolysis with minor variations of alternative paths.

## Glycolysis (Embden-Meyerhof pathway), glucose => pyruvate (module M00001, complete in this genome)
1) alpha-D-Glucose => alpha-D-Glucose 6-phosphate. ATP + alpha-D-Glucose <=> ADP + alpha-D-Glucose 6-phosphate (R01786, EC 2.7.1.1). Catalysed by hexokinase: 122854463, Hex-A (122860981). Alternatively: alpha-D-Glucose + ADP <=> alpha-D-Glucose 6-phosphate + AMP (R09085, EC 2.7.1.147). Catalysed by ADP-dependent glucokinase: 122852803.
2) alpha-D-Glucose 6-phosphate <=> D-Fructose 6-phosphate (R13199, EC 5.3.1.9). Catalysed by glucose-6-phosphate isomerase: Pgi (122858321).
3) D-Fructose 6-phosphate => D-Fructose 1,6-bisphosphate. ATP + D-Fructose 6-phosphate <=> ADP + D-Fructose 1,6-bisphosphate (R00756, EC 2.7.1.11). Catalysed by 6-phosphofructokinase 1: Pfk (122860758).
4) D-Fructose 1,6-bisphosphate <=> Glycerone phosphate + D-Glyceraldehyde 3-phosphate (R01068, EC 4.1.2.13). Catalysed by fructose-bisphosphate aldolase, class I: 122851881, 122851882.
5) Glycerone phosphate <=> D-Glyceraldehyde 3-phosphate. D-Glyceraldehyde 3-phosphate <=> Glycerone phosphate (R01015, EC 5.3.1.1). Catalysed by triosephosphate isomerase (TIM): Tpi (122848446).
6) D-Glyceraldehyde 3-phosphate <=> 3-Phospho-D-glyceroyl phosphate. D-Glyceraldehyde 3-phosphate + Orthophosphate + NAD+ <=> 3-Phospho-D-glyceroyl phosphate + NADH + H+ (R01061, EC 1.2.1.12). Catalysed by glyceraldehyde 3-phosphate dehydrogenase (phosphorylating): 122855307.
7) 3-Phospho-D-glyceroyl phosphate <=> 3-Phospho-D-glycerate. ATP + 3-Phospho-D-glycerate <=> ADP + 3-Phospho-D-glyceroyl phosphate (R01512, EC 2.7.2.3). Catalysed by phosphoglycerate kinase: Pgk (122848719).
8) 3-Phospho-D-glycerate <=> 2-Phospho-D-glycerate. 2-Phospho-D-glycerate <=> 3-Phospho-D-glycerate (R01518, EC 5.4.2.11). Catalysed by 2,3-bisphosphoglycerate-dependent phosphoglycerate mutase: Pglym78 (122854217).
9) 2-Phospho-D-glycerate <=> Phosphoenolpyruvate. 2-Phospho-D-glycerate <=> Phosphoenolpyruvate + H2O (R00658, EC 4.2.1.11). Catalysed by enolase 1/2/3: 122848266, 122856822.
10) Phosphoenolpyruvate => Pyruvate. ATP + Pyruvate <=> ADP + Phosphoenolpyruvate (R00200, EC 2.7.1.40). Catalysed by pyruvate kinase: 122855755.

## Gluconeogenesis, oxaloacetate => fructose-6P (module M00003, complete in this genome)
1) Oxaloacetate => Phosphoenolpyruvate. GTP + Oxaloacetate <=> GDP + Phosphoenolpyruvate + CO2 (R00431, EC 4.1.1.32). Catalysed by phosphoenolpyruvate carboxykinase (GTP): 122856766. Alternatively: ITP + Oxaloacetate <=> IDP + Phosphoenolpyruvate + CO2 (R00726, EC 4.1.1.32). Catalysed by phosphoenolpyruvate carboxykinase (GTP): 122856766.
2) Phosphoenolpyruvate <=> 2-Phospho-D-glycerate. Reaction R00658 (122848266, 122856822), as in step 9 of module M00001.
3) 2-Phospho-D-glycerate <=> 3-Phospho-D-glycerate. Reaction R01518 (Pglym78), as in step 8 of module M00001.
4) 3-Phospho-D-glycerate <=> 3-Phospho-D-glyceroyl phosphate. Reaction R01512 (Pgk), as in step 7 of module M00001.
5) 3-Phospho-D-glyceroyl phosphate <=> D-Glyceraldehyde 3-phosphate. Reaction R01061 (122855307), as in step 6 of module M00001.
6) D-Glyceraldehyde 3-phosphate <=> Glycerone phosphate. Reaction R01015 (Tpi), as in step 5 of module M00001.
7) Glycerone phosphate + D-Glyceraldehyde 3-phosphate <=> D-Fructose 1,6-bisphosphate. Reaction R01068 (122851881, 122851882), as in step 4 of module M00001.
8) D-Fructose 1,6-bisphosphate => D-Fructose 6-phosphate. D-Fructose 1,6-bisphosphate + H2O <=> D-Fructose 6-phosphate + Orthophosphate (R00762, EC 3.1.3.11). Catalysed by fructose-1,6-bisphosphatase I: fbp (122848904).

## Pyruvate oxidation, pyruvate => acetyl-CoA (module M00307, complete in this genome)
1) Pyruvate + Thiamin diphosphate => 2-(alpha-Hydroxyethyl)thiamine diphosphate. Pyruvate + Thiamin diphosphate <=> 2-(alpha-Hydroxyethyl)thiamine diphosphate + CO2 (R00014, EC 1.2.4.1). Catalysed by pyruvate dehydrogenase E1 component subunit alpha: 122854488; pyruvate dehydrogenase E1 component subunit beta: Pdhb (122857826).
2) 2-(alpha-Hydroxyethyl)thiamine diphosphate + Enzyme N6-(lipoyl)lysine <=> [Dihydrolipoyllysine-residue acetyltransferase] S-acetyldihydrolipoyllysine + Thiamin diphosphate (R03270, EC 1.2.4.1). Catalysed by pyruvate dehydrogenase E1 component subunit alpha: 122854488; pyruvate dehydrogenase E1 component subunit beta: Pdhb.
3) [Dihydrolipoyllysine-residue acetyltransferase] S-acetyldihydrolipoyllysine <=> Acetyl-CoA + Enzyme N6-(dihydrolipoyl)lysine. Acetyl-CoA + Enzyme N6-(dihydrolipoyl)lysine <=> CoA + [Dihydrolipoyllysine-residue acetyltransferase] S-acetyldihydrolipoyllysine (R02569, EC 2.3.1.12). Catalysed by pyruvate dehydrogenase E2 component (dihydrolipoyllysine-residue acetyltransferase): 122855471, muc (122858113).
  Alternative to steps 1-3: Pyruvate => Acetyl-CoA. Pyruvate + CoA + NAD+ <=> Acetyl-CoA + CO2 + NADH + H+ (R00209, EC 1.2.1.104). Catalysed by pyruvate dehydrogenase E1 component subunit alpha: 122854488; pyruvate dehydrogenase E1 component subunit beta: Pdhb; dihydrolipoyl dehydrogenase: 122848703, 122860045; pyruvate dehydrogenase E2 component (dihydrolipoyllysine-residue acetyltransferase): 122855471, muc.
4) Enzyme N6-(dihydrolipoyl)lysine <=> Enzyme N6-(lipoyl)lysine. Enzyme N6-(dihydrolipoyl)lysine + NAD+ <=> Enzyme N6-(lipoyl)lysine + NADH + H+ (R07618, EC 1.8.1.4). Catalysed by dihydrolipoyl dehydrogenase: 122848703, 122860045.

## Further reactions
  alpha-D-Glucose <=> beta-D-Glucose (R01602, EC 5.1.3.3). Catalysed by aldose 1-epimerase: 122853087, 122855636, 122858642.
  beta-D-Glucose => beta-D-Glucose 6-phosphate. ATP + beta-D-Glucose <=> ADP + beta-D-Glucose 6-phosphate (R01600, EC 2.7.1.1). Catalysed by hexokinase: 122854463, Hex-A.
  beta-D-Glucose <=> beta-D-Glucose 6-phosphate. beta-D-Glucose + ADP <=> beta-D-Glucose 6-phosphate + AMP (R09086, EC 2.7.1.147). Catalysed by ADP-dependent glucokinase: 122852803.
  alpha-D-Glucose 6-phosphate <=> beta-D-Glucose 6-phosphate (R02739, EC 5.1.3.15, 5.3.1.9). Catalysed by glucose-6-phosphate 1-epimerase: 122852649, 122852663; glucose-6-phosphate isomerase: Pgi.
  alpha-D-Glucose 6-phosphate <=> beta-D-Fructose 6-phosphate (R02740, EC 5.3.1.9). Catalysed by glucose-6-phosphate isomerase: Pgi.
  2,3-Bisphospho-D-glycerate => 2-Phospho-D-glycerate. 2,3-Bisphospho-D-glycerate + H2O <=> 2-Phospho-D-glycerate + Orthophosphate (R09532, EC 3.1.3.80). Catalysed by multiple inositol-polyphosphate phosphatase / 2,3-bisphosphoglycerate 3-phosphatase: 122851583, 122856467, 122857472, 122857481.
  Acetate => Acetyl-CoA. ATP + Acetate + CoA <=> AMP + Diphosphate + Acetyl-CoA (R00235, EC 6.2.1.1). Catalysed by acetyl-CoA synthetase: AcCoAS (122856771).
  Acetaldehyde <=> Acetate. Acetaldehyde + NAD+ + H2O <=> Acetate + NADH + H+ (R00710, EC 1.2.1.3). Catalysed by aldehyde dehydrogenase (NAD+): 122855634, 122855635, Aldh (122859594); aldehyde dehydrogenase family 7 member A1: Aldh7A1 (122857298).
  Acetaldehyde <=> Acetate. Acetaldehyde + NADP+ + H2O <=> Acetate + NADPH + H+ (R00711, EC 1.2.1.5). Catalysed by aldehyde dehydrogenase (NAD(P)+): Aldh-III (122851116).
  (S)-Lactate <=> Pyruvate. (S)-Lactate + NAD+ <=> Pyruvate + NADH + H+ (R00703, EC 1.1.1.27). Catalysed by L-lactate dehydrogenase: 122856724, 122856725, 122856726, 122856727.
  Ethanol <=> Acetaldehyde. Ethanol + NADP+ <=> Acetaldehyde + NADPH + H+ (R00746, EC 1.1.1.2). Catalysed by alcohol dehydrogenase (NADP+): 122852344, 122855720.
  Ethanol <=> Acetaldehyde. Ethanol + NAD+ <=> Acetaldehyde + NADH + H+ (R00754, EC 1.1.1.1). Catalysed by S-(hydroxymethyl)glutathione dehydrogenase / alcohol dehydrogenase: Fdh (122854477).
  D-Glucose 1-phosphate <=> alpha-D-Glucose 6-phosphate (R00959, EC 5.4.2.2). Catalysed by phosphoglucomutase: Pgm1 (122849174); phosphoglucomutase / phosphopentomutase: Pgm2a (122857910).

## Compounds on the reference map, across all species
Pyruvate; Acetyl-CoA; D-Glucose; Acetate; Oxaloacetate; Thiamin diphosphate; Phosphoenolpyruvate; Acetaldehyde; D-Fructose 6-phosphate; D-Glucose 1-phosphate; Glycerone phosphate; D-Glyceraldehyde 3-phosphate; (S)-Lactate; 3-Phospho-D-glycerate; beta-D-Glucose; 3-Phospho-D-glyceroyl phosphate; alpha-D-Glucose; D-Fructose 1,6-bisphosphate; Ethanol; 2-Phospho-D-glycerate; alpha-D-Glucose 6-phosphate; 2,3-Bisphospho-D-glycerate; beta-D-Glucose 6-phosphate; Salicin; 2-(alpha-Hydroxyethyl)thiamine diphosphate; Arbutin; Arbutin 6-phosphate; Salicin 6-phosphate; Enzyme N6-(lipoyl)lysine; Enzyme N6-(dihydrolipoyl)lysine; [Dihydrolipoyllysine-residue acetyltransferase] S-acetyldihydrolipoyllysine

## Modules complete in this genome
  Glycolysis, core module involving three-carbon compounds (M00002)
  Gluconeogenesis, oxaloacetate => fructose-6P (M00003)
  Glycolysis (Embden-Meyerhof pathway), glucose => pyruvate (M00001)
  Pyruvate oxidation, pyruvate => acetyl-CoA (M00307)

## Related pathways
  Citrate cycle (TCA cycle); Pentose phosphate pathway; Starch and sucrose metabolism; Pyruvate metabolism; Propanoate metabolism
